Organism: Kitasatospora griseola. Proteins placed by automatic annotation (unreviewed entries).

Member: glucosamine-1-phosphate N-acetyltransferase (EC 2.3.1.157); UDP-N-acetylglucosamine diphosphorylase (EC 2.7.7.23). Genes: glmU (TR51_32495, A0A0D0PXQ7)
  alpha-D-glucosamine 1-phosphate + acetyl-CoA = N-acetyl-alpha-D-glucosamine 1-phosphate + CoA + H(+) [RHEA:13725]
  N-acetyl-alpha-D-glucosamine 1-phosphate + UTP + H(+) = UDP-N-acetyl-alpha-D-glucosamine + diphosphate [RHEA:13509]

Pathway: LPS lipid A biosynthesis (bacterial outer membrane biogenesis) in Kitasatospora griseola.
